Serine biosynthesis in gamma proteobacterium HdN1

Genome GCA_000198515.1 (Gammaproteobacteria); 4 of 4 orthologous groups present.

- SerA, Phosphoglycerate dehydrogenase (COG0111; EC 1.1.1.95): HDN1F_04140 (CBL43997.1, 409 aa), HDN1F_30210 (CBL46604.1, 381 aa)
  (2R)-3-phosphoglycerate + NAD(+) = 3-phosphooxypyruvate + NADH + H(+)
- SerC, Phosphoserine aminotransferase (COG1932; EC 2.6.1.52): HDN1F_10250 (CBL44608.1, 360 aa)
  (1) O-phospho-L-serine + 2-oxoglutarate = 3-phosphooxypyruvate + L-glutamate. (2) 4-(phosphooxy)-L-threonine + 2-oxoglutarate = (R)-3-hydroxy-2-oxo-4-phosphooxybutanoate + L-glutamate
- SerB, Phosphoserine phosphatase (COG0560; EC 3.1.3.3): HDN1F_01350 (CBL43718.1, 221 aa), HDN1F_07860 (CBL44369.1, 186 aa), HDN1F_08540 (CBL44437.1, 418 aa), HDN1F_16820 (CBL45265.1, 204 aa), HDN1F_30970 (CBL46680.1, 201 aa)
  (1) O-phospho-L-serine + H2O = L-serine + phosphate. (2) O-phospho-D-serine + H2O = D-serine + phosphate
- GlyA, Glycine/serine hydroxymethyltransferase (COG0112; EC 2.1.2.1): HDN1F_25330 (CBL46116.1, 418 aa)
  (6R)-5,10-methylene-5,6,7,8-tetrahydrofolate + glycine + H2O = (6S)-5,6,7,8-tetrahydrofolate + L-serine
